EMBL GEMs Saccharopolyspora spinosa NRRL 18395, a genome-scale metabolic model of Saccharopolyspora spinosa NRRL 18395: subsystems with one or two reactions
The model file names no subsystems; reactions are grouped by the subsystem or pathway that their identifiers have in BiGG, VMH, KEGG or MetaCyc, so a group may be only a fragment of its pathway.

Benzoate degradation
- CoA + 3-Oxoadipyl-CoA → Acetyl-CoA + Succinyl-CoA in the cytosol. 3-oxoadipyl-CoA thiolase (EC 2.3.1.174), encoded by WP_010311690.1.

Aminosugars metabolism
- N-Acetyl-D-glucosamine 6-phosphate ⇌ N-Acetyl-D-glucosamine 1-phosphate in the cytosol. Phosphoacetylglucosamine mutase (EC 5.4.2.3), encoded by WP_010316185.1.

Nucleotides
- DAMP + DATP ⇌ 2 DADP in the cytosol. Adenylate kinase (d form), encoded by WP_044576576.1.
- ATP + H+ + Sulfate → Adenosine 5'-phosphosulfate + Diphosphate in the cytosol. Sulfate adenylyltransferase (EC 2.7.7.4), encoded by WP_010695699.1 and WP_010695702.1.

Purine synthesis
- Adenosine + GTP → AMP + GDP + H+ in the cytosol. Adenosine kinase, encoded by WP_044573917.1.
- Adenosine + DGTP → AMP + DGDP + H+ in the cytosol. Adenosine kinase, encoded by WP_044573917.1.

Thiamine metabolism
- 5-amino-1-(5-phospho-D-ribosyl)imidazole + 2 H+ → 4-Amino-5-hydroxymethyl-2-methylpyrimidine + Glycolaldehyde + Phosphate in the cytosol. 4 amino 5 hydroxymethyl 2 methylpyrimidine synthetase, encoded by WP_044574719.1.
- H2O + Thiamin → 4-Amino-5-hydroxymethyl-2-methylpyrimidine + 4-Methyl-5-(2-hydroxyethyl)-thiazole + H+ in the cytosol. Thiaminase (EC 3.5.99.2), encoded by WP_010312724.1 or WP_010696038.1.

IMP Biosynthesis
- 5-amino-1-(5-phospho-D-ribosyl)imidazole + CO2 ⇌ 5-amino-1-(5-phospho-D-ribosyl)imidazole-4-carboxylate + H+ in the cytosol. Phosphoribosylaminoimidazole carboxylase (EC 4.1.1.21), encoded by (WP_010315585.1 and WP_029536158.1) or (WP_029536158.1 and WP_044577258.1).

Ubiquinone Biosynthesis
- 2-Demethylmenaquinone 8 + S-Adenosyl-L-methionine + H+ → S-Adenosyl-L-homocysteine + Menaquinol 8 in the cytosol. S-adenosylmethione:2-demthylmenaquinone methyltransferase (menaquinone 8), encoded by WP_010312452.1.

ATP-driven transport
- ATP [cytosol] + H2O [cytosol] + L-Arginine [extracellular space] → ADP [cytosol] + L-Arginine [cytosol] + H+ [cytosol] + Phosphate [cytosol]. L-arginine transport via ABC system (EC 3.6.3.21), encoded by WP_010309519.1 and WP_029536106.1 and WP_083822242.1.

Urea cycle/amino group metabolism
- L-Arginine + H2O → Ornithine + Urea in the cytosol. Arginase (EC 3.5.3.1), encoded by WP_010315716.1.

Glycine, serine and threonine metabolism
- Betaine aldehyde + H2O + NAD+ → Glycine betaine + 2 H+ + NADH in the cytosol. Betaine-aldehyde dehydrogenase (EC 1.2.1.8), encoded by WP_010307520.1 or WP_010313905.1 or WP_010315001.1.
- Glycine + H+ + Lipoylprotein → CO2 + S Aminomethyldihydrolipoylprotein in the cytosol. Glycine-cleavage complex (EC 1.4.4.2), encoded by WP_010692545.1.

Alternate Carbon and Nitrogen source, Amines and Polyamines Metabolism
- Betaine aldehyde + H2O + NADP+ → Glycine betaine + 2 H+ + NADPH in the cytosol. Betaine-aldehyde dehydrogenase (EC 1.2.1.8), encoded by WP_010313905.1 or WP_010315001.1.

Coenzymes and prosthetic groups
- Dethiobiotin + 2 Sulfur → Biotin + H+ + Hydrogen sulfide in the cytosol. Biotin synthase (EC 2.8.1.6), encoded by WP_010696395.1.

Other Amino Acid Metabolism
- Choline + NAD+ → Betaine aldehyde + H+ + NADH in the cytosol. Choline dehydrogenase (EC 1.1.1.1), encoded by WP_010307517.1 or WP_010313903.1.
- D-Alanine + H2O + O2 → Hydrogen peroxide + Ammonium + Pyruvate in the cytosol. D amino acid oxidase (EC 1.4.3.3), encoded by WP_010697121.1 or WP_049887627.1.

Phenylacetyl-CoA pathway
- CoA + 2 H2O + 1,2-Dihydroxy-1,2-dihydrophenylacetyl-CoA → (3S)-3-Hydroxyadipyl-CoA + Acetyl-CoA + H+ + H2 in the cytosol. 1,2-Dihydroxy-1,2-dihydrophenylacetyl-CoA Hydratase/Isomerase/Ketothiolase complex, encoded by WP_010311690.1 and WP_010692811.1 and WP_010694127.1.

Riboflavin metabolism
- GTP + 3 H2O → Formate + 2 H+ + Diphosphate + 2 5 Diamino 6 hydroxy 4 5 phosphoribosylamino pyrimidine in the cytosol. GTP cyclohydrolase II, encoded by WP_010310777.1 or WP_010314942.1 or WP_010696199.1.
- H+ + H2O + 2 5 Diamino 6 hydroxy 4 5 phosphoribosylamino pyrimidine → 5-Amino-6-(5'-phosphoribosylamino)uracil + Ammonium in the cytosol. Diaminohydroxyphosphoribosylaminopyrimidine deaminase, encoded by WP_010310784.1.

Methane metabolism
- Formate + NAD+ → CO2 + NADH in the cytosol. Formate dehydrogenase (EC 1.2.1.2), encoded by WP_010695818.1 and WP_010696498.1.

Respiratory chain
- NADP+ + Reduced ferredoxin ⇌ H+ + NADPH + Oxidized ferredoxin in the cytosol. FRDO (EC 1.18.1.2), encoded by WP_010311578.1 and WP_010311580.1.
- D-Lactate + Menaquinone 6 → Pyruvate + Menaquinol 6 in the cytosol. LDH D1, encoded by WP_010693023.1.

One carbon pool by folate
- 5,6,7,8-Tetrahydrofolate + S Aminomethyldihydrolipoylprotein → 5,10-Methylenetetrahydrofolate + Ammonium + Dihydrolipolprotein in the cytosol. Glycine cleavage complex (EC 2.1.2.10), encoded by WP_029534932.1 or (WP_010692531.1 and WP_029534932.1).

Putative Transporters
- D-Glucarate [extracellular space] + H+ [extracellular space] ⇌ D-Glucarate [cytosol] + H+ [cytosol]. D-glucarate transport via proton symport, reversible, no gene assigned.

Calvin cycle/Pentose phosphate pathway
- (R)-S-Lactoylglutathione ⇌ Reduced glutathione + Methylglyoxal in the cytosol. Glyoxalase I; Ni-dependent (EC 4.4.1.5), encoded by WP_010309988.1.

Terpenoid backbone biosynthesis
- Hydroxymethylglutaryl CoA → Acetoacetate + Acetyl-CoA in the cytosol. Hydroxymethylglutaryl-CoA lyase (EC 4.1.3.4), encoded by WP_010315002.1 or WP_010315671.1.

Channel-type facilitator
- Potassium [cytosol] + H+ [extracellular space] → H+ [cytosol] + Potassium [extracellular space]. Potassium transport out via proton antiport, encoded by WP_010315764.1 or WP_010315771.1 or WP_010315775.1 or WP_010315777.1 or WP_010697093.1 or WP_029536172.1.
- Nitrite [cytosol] → Nitrite [extracellular space]. Nitrite transport, extracellular, encoded by WP_010693033.1.

Laminarine Metabolism
- 14 H2O + Laminarin (n=30 repeat units, beta -1,3 glc) → 15 Laminaribiose in the extracellular space. Laminarinase (extracellular), encoded by WP_029536206.1.

Starch and sucrose metabolism
- H2O + Maltose → 2 D-Glucose in the cytosol. Alpha glucosidase (EC 3.2.1.20), encoded by WP_010695899.1.
- Maltose + Phosphate → D-Glucose + Beta D Glucose 1 phosphate in the cytosol. Maltose phosphorylase (EC 2.4.1.8), encoded by WP_010696406.1.

Photosynthesis
- H+ + NADPH + 0.5 O2 → H2O + NADP+ in the cytosol. Mehler reaction (EC 1.6.3.2), encoded by WP_010314936.1.

Inositol phosphate metabolism
- D-Glucose 6-phosphate → 1D-myo-Inositol 1-phosphate in the cytosol. Myo Inositol 1 phosphate synthase (EC 5.5.1.4), encoded by WP_010313117.1 or WP_010314894.1.

1 2 Propanediol Catabolism
- CoA + NAD+ + Propanal ⇌ H+ + NADH + Propanoyl-CoA in the cytosol. Methylmalonate-semialdehyde dehydrogenase (propanol) (EC 1.2.1.87), encoded by WP_010695721.1.

Inositol Metabolism
- CoA + Malonate semialdehyde + NAD+ → Acetyl-CoA + CO2 + NADH in the cytosol. Methylmalonate-semialdehyde dehydrogenase (malonic semialdehyde) (EC 1.2.1.27), encoded by WP_010309897.1 or WP_010695721.1.

Mannitol Metabolism
- NAD+ + D-Mannitol → D-Fructose + H+ + NADH in the cytosol. Mannitol dehydrogenase (fructose) (EC 1.1.1.67), encoded by WP_010694807.1.
- NAD+ + D-Mannitol ⇌ H+ + D-Mannose + NADH in the cytosol. Mannitol dehydrogenase (EC 1.1.1.255), encoded by WP_010694807.1.

NAD Metabolism
- ATP + Deamino-NAD+ + L-Glutamine + H2O → AMP + L-Glutamate + H+ + NAD+ + Diphosphate in the cytosol. Nicotinate-mononucleotide adenylyltransferase (EC 6.3.5.1), encoded by WP_010695394.1.
- H2O + NMN → Phosphate + N Ribosylnicotinamide C11H15N2O5 in the cytosol. Nicotinamide ribonucleotide phosphohydrolase (EC 3.1.3.5), no gene assigned.

Nicotinate and nicotinamide metabolism
- H+ + Nicotinate + 5-Phospho-alpha-D-ribose 1-diphosphate → Nicotinate D-ribonucleotide + Diphosphate in the cytosol. NAPRTase (EC 2.4.2.11), encoded by WP_010311758.1.

Other
- H+ + Ammonia ⇌ Ammonium in the cytosol. Ammomnium proton dissociation, spontaneous (no gene).

Biomass and maintenance functions
- ATP + H2O → ADP + H+ + Phosphate in the cytosol. Nucleoside-triphosphatase (ATP) (EC 3.6.4.9), encoded by WP_010313657.1 or WP_029535580.1.
- ATP + H2O → ADP + H+ + Phosphate in the cytosol. ATP maintenance requirement (EC 3.6.1.15, 3.6.1.3, 3.6.1.5), spontaneous (no gene).

ORN transport
- ATP [cytosol] + H2O [cytosol] + Ornithine [extracellular space] → ADP [cytosol] + H+ [cytosol] + Ornithine [cytosol] + Phosphate [cytosol]. Ornithine transport via ABC system (EC 3.6.3.21), encoded by WP_029534830.1 and WP_044572857.1 and WP_083822316.1.

Gluconeogenesis
- H+ + Pyruvate + Lipoamide → CO2 + S-Acetyldihydrolipoamide in the cytosol. Pyruvate dehydrogenase (lipoamide) (EC 1.2.4.1), encoded by WP_010311859.1 and WP_085982154.1.
- CoA + S-Acetyldihydrolipoamide ⇌ Acetyl-CoA + Dihydrolipoamide in the cytosol. Pyruvate dehydrogenase (dihydrolipoamide) reversible (EC 2.3.1.12), encoded by WP_010307585.1.

Phenylalanine metabolism
- H2 + O2 + Phenylacetyl-CoA → 1,2-Dihydroxy-1,2-dihydrophenylacetyl-CoA in the cytosol. Phenylacetyl-CoA oxygenase/reductase, encoded by (WP_010312443.1 and WP_010692812.1 and WP_010692813.1 and WP_010692815.1 and WP_010692816.1) or (WP_010692812.1 and WP_010692813.1 and WP_010692814.1 and WP_010692815.1 and WP_010692816.1).

Respiration
- ATP + Diphosphate → ADP + Inorganic triphosphate in the cytosol. Polyphosphate kinase, encoded by WP_010305680.1 or WP_044574304.1.
- ATP + Phosphate → ADP + Diphosphate in the cytosol. Polyphosphate kinase, encoded by WP_044574304.1.

CoA Biosynthesis
- D-4'-Phosphopantothenate + ATP + L-Cysteine → N-((R)-4-Phosphopantothenoyl)-L-cysteine + AMP + H+ + Diphosphate in the cytosol. 4'-Phosphopantothenate:L-cysteine ligase (EC 6.3.2.5), encoded by WP_010310988.1.

Vitamin B6 metabolism
- O2 + Pyridoxine → Hydrogen peroxide + Pyridoxal in the cytosol. Pyridoxine oxidase (EC 1.4.3.5), encoded by WP_010308789.1.

Pyridoxine Metabolism
- 2 Hydrogen peroxide + Pyridoxamine → 2 H2O + Ammonium + 0.5 O2 + Pyridoxal in the cytosol. Pyridoxal oxidase (EC 1.4.3.5), encoded by WP_010308789.1.

Raffinose Metabolism
- H2O + Raffinose → D-Fructose + Melibiose in the cytosol. Raffinose hydrolyzing enzyme (EC 3.2.1.26), encoded by WP_010695341.1.

Alternate Carbon source
- H2O + Raffinose → D-Fructose + Melibiose in the periplasm. Raffinose hydrolase (EC 3.2.1.26), encoded by WP_010695341.1.

Pentose and glucuronate interconversions
- H+ [extracellular space] + Ribitol [extracellular space] → H+ [cytosol] + Ribitol [cytosol]. Ribitol transport in via proton symporter, encoded by WP_029535488.1.
- NAD+ + Ribitol ⇌ H+ + NADH + D-Ribulose in the cytosol. Ribitol dehydrogenase (EC 1.1.1.56), encoded by WP_029535132.1.

PEP-dependent transporter
- Phosphoenolpyruvate [cytosol] + D-Sorbitol [extracellular space] → Pyruvate [cytosol] + D-Sorbitol 6-phosphate [cytosol]. D-sorbitol transport via PEP:Pyr PTS, no gene assigned.

Secondary transporters
- H+ [extracellular space] + D-Sorbitol [extracellular space] → H+ [cytosol] + D-Sorbitol [cytosol]. D sorbitol transport in via proton symport, no gene assigned.

Cofactor Metabolism
- Isochorismate + Succinic semialdehyde → 2-Succinyl-6-hydroxy-2,4-cyclohexadiene-1-carboxylate + Pyruvate in the cytosol. SHCHCS, encoded by WP_010312437.1.
- Fe2+ + Sirohydrochlorin 2 → 2 H+ + Siroheme in the cytosol. SHCHF2, encoded by WP_010306250.1.

Alanine, aspartate and glutamate metabolism
- Pyruvate + L-Serine ⇌ L-Alanine + Hydroxypyruvate in the cytosol. Serine-pyruvate aminotransferase (EC 2.6.1.51), encoded by WP_010696158.1.

Oxidoreduction of electron transfer metabolites
- H+ + NADPH + Succinyl-CoA ⇌ CoA + NADP+ + Succinic semialdehyde in the cytosol. Succinyl-coA reductase (NADPH) (EC 1.2.1.76), encoded by WP_010693000.1.

SUC transport
- ATP [cytosol] + H2O [cytosol] + Sucrose [extracellular space] → ADP [cytosol] + H+ [cytosol] + Phosphate [cytosol] + Sucrose [cytosol]. Sucrose transport in via ABC transport, no gene assigned.

Lipopolysaccharide biosynthesis
- DTDP-L-rhamnose + NADP+ ⇌ DTDP-4-dehydro-6-deoxy-L-mannose + H+ + NADPH in the cytosol. DTDP-4-dehydrorhamnose reductase (EC 1.1.1.133), encoded by WP_029536157.1.

Cofactor and Prosthetic Group Metabolism
- Hydrogen peroxide + Reduced thioredoxin → 2 H2O + Oxidized thioredoxin in the cytosol. Hydrogen peroxide reductase (thioredoxin) (EC 1.11.1.16), encoded by (WP_010313180.1 and WP_010693716.1) or (WP_010693024.1 and WP_010693716.1) or (WP_010693716.1 and WP_029534845.1).

Tryptophan metabolism
- 2-Oxoglutarate + L-Tryptophan ⇌ L-Glutamate + Indolepyruvate in the cytosol. Tryptophan transaminase (EC 2.6.1.27), encoded by WP_010309210.1 or WP_010313186.1 or WP_010314218.1 or WP_010314700.1 or WP_010315050.1.

UREA CYCLE
- 2 H+ + H2O + Urea → CO2 + 2 Ammonium in the cytosol. Urease (EC 3.5.1.5), encoded by (WP_010696255.1 and WP_029535403.1 and WP_044572994.1) or (WP_010696255.1 and WP_029535597.1 and WP_083821998.1).

Nucleotides and nucleic acids
- 2 H2O + O2 + Urate → Allantoin + CO2 + Hydrogen peroxide in the cytosol. Uricase (EC 1.7.3.3), encoded by WP_010316144.1.